Alginate biosynthesis in Algimonas arctica

Class: Glycan biosynthesis. Proteins placed by automatic annotation (unreviewed entries).

Other members. Genes: GCM10009069_03310 (A0A8J3CNU3)
